One subsystem of Path2Models BMID000000141456, a genome-scale metabolic model of Aspergillus clavatus (strain ATCC 1007 / CBS 513.65 / DSM 816 / NCTC 3887 / NRRL 1): 4 reactions and 1 gene.
The model assigns no subsystems; reactions are grouped by the KEGG pathway of their KEGG reaction, so a group may be only a fragment of its pathway. Arrows are two-way because the pipeline did not curate directions.

1. Estradiol-17beta:NAD+ 17-oxidoreductase, EC 1.1.1.51, 1.1.1.62
   H(+) + NADH(2-) + estrone ⇌ 17beta-estradiol + NAD(+)  (intracellular)
   Genes: ACLA_070510

2. Estradiol-17beta:NADP+ 17-oxidoreductase, EC 1.1.1.51, 1.1.1.62
   H(+) + estrone + NADPH ⇌ 17beta-estradiol + NADP(+)  (intracellular)
   Genes: ACLA_070510

3. Estriol:NADP+ 17-oxidoreductase, EC 1.1.1.62
   H(+) + 16alpha-hydroxyestrone + NADPH ⇌ estriol + NADP(+)  (intracellular)
   Genes: ACLA_070510

4. Estriol:NAD+ 17-oxidoreductase, EC 1.1.1.62
   H(+) + NADH(2-) + 16alpha-hydroxyestrone ⇌ estriol + NAD(+)  (intracellular)
   Genes: ACLA_070510

Subsystem: Steroid hormone biosynthesis